Organism: Amborella trichopoda
Source: MapMan bin assignment (PLAZA 5.0)

Group-II intron (14):
ATR0807G087, ATR0626G201, ATR1101G016, ATR0767G125, ATR0626G245, ATR0602G276, ATR1125G057, ATR0705G141, ATR0743G151, ATR0752G181, ATR0796G079, ATR0693G293, ATR0800G015, ATR1096G061

Factor (2):
ATR0624G084, ATR0665G619

Factor (2):
ATR0665G619, ATR0796G092

Factor (1):
ATR0665G475

Factor (1):
ATR1149G030

MapMan bin: RNA processing > organelle machinery > pre-mRNA splicing > plastidial RNA splicing
Identifier: 16.11.4.1
Parent bin: RNA processing > organelle machinery > pre-mRNA splicing
Child terms with annotated genes: RNA processing > organelle machinery > pre-mRNA splicing > plastidial RNA splicing > group-II intron splicing (14); RNA processing > organelle machinery > pre-mRNA splicing > plastidial RNA splicing > splicing factor (CFM2) (2); RNA processing > organelle machinery > pre-mRNA splicing > plastidial RNA splicing > splicing factor (CFM3) (2); RNA processing > organelle machinery > pre-mRNA splicing > plastidial RNA splicing > splicing factor (OTP51) (1); RNA processing > organelle machinery > pre-mRNA splicing > plastidial RNA splicing > splicing factor (HPE1) (1)
